# RNA biosynthesis > transcriptional regulation > transcription factor (ELF3)

Organism: Lonicera japonica
Source: MapMan bin assignment (PLAZA 5.0)

Genes assigned to this bin (1):
- Lj8A559T41

Identifier: 15.5.27
Parent bin: RNA biosynthesis > transcriptional regulation
